L-threonine degradation via oxydo-reductase pathway in Deinococcus maricopensis DSM 21211

Class: Amino-acid degradation. Proteins placed by automatic annotation (unreviewed entries).

Sub-pathway: glycine from L-threonine
Step 1 of 2: L-threonine 3-dehydrogenase (EC 1.1.1.103). Genes: tdh (Deima_2282, E8UA31)
  L-threonine + NAD(+) = (2S)-2-amino-3-oxobutanoate + NADH + H(+) [RHEA:13161]
